Photosynthesis > photophosphorylation > chlororespiration > NADH dehydrogenase-like (NDH) complex > subcomplex B > component PnsB2/NDF2
Arabidopsis thaliana, MapMan bin assignment (PLAZA 5.0)

Identifier: 1.1.8.1.3.2
Parent bin: Photosynthesis > photophosphorylation > chlororespiration > NADH dehydrogenase-like (NDH) complex > subcomplex B

Genes assigned to this bin (1):
- PnsB2 (NDH-dependent cyclic electron flow 1)
